# RNA processing > RNA modification > histidine-tRNA maturation > histidine-tRNA guanylyltransferase (ICA)

Organism: Aegilops tauschii
Source: MapMan bin assignment (PLAZA 5.0)

Genes assigned to this bin (3):
- AET1Gv20123100
- AET3Gv20377400
- AET5Gv20178700

Identifier: 16.5.10.1
Parent bin: RNA processing > RNA modification > histidine-tRNA maturation
